Organism: Olea europaea
Source: MapMan bin assignment (PLAZA 5.0)

CCB maturation system (4):
Oeu022179.1, Oeu024662.1, Oeu030124.1, Oeu041974.1

CCS maturation system (3):
Oeu010692.1, Oeu021892.1, Oeu055680.2

Factor (1):
Oeu007080.1

Factor (1):
Oeu032924.1

Factor (2):
Oeu010907.1, Oeu046158.1

MapMan bin: Photosynthesis > photophosphorylation > cytochrome b6/f complex > assembly
Identifier: 1.1.2.9
Parent bin: Photosynthesis > photophosphorylation > cytochrome b6/f complex
Child terms with annotated genes: Photosynthesis > photophosphorylation > cytochrome b6/f complex > assembly > CCB cytochrome b6 maturation system (system IV) (4); Photosynthesis > photophosphorylation > cytochrome b6/f complex > assembly > CCS cytochrome f/c6 maturation system (system II) (3); Photosynthesis > photophosphorylation > cytochrome b6/f complex > assembly > assembly factor (HCF222) (1); Photosynthesis > photophosphorylation > cytochrome b6/f complex > assembly > assembly factor (HCF164) (1); Photosynthesis > photophosphorylation > cytochrome b6/f complex > assembly > assembly factor (DAC) (2)
